Pentose phosphate pathway in Photobacterium phosphoreum
Subsystem of Photobacterium_phosphoreum_S19_bc15_testmultiplegenomes (TheMEMOLab/SalmonMicrobialGenomeAtlas_SMGA), a genome-scale metabolic model of Photobacterium phosphoreum. It holds 18 reactions and 16 genes.

reaction | equation | compartment | EC | gene rule | PMID
DRBK: Deoxyribokinase | ATP + 2-deoxy-D-ribose → 2-deoxy-D-ribose 5-phosphate(2-) + ADP + proton | cytosol | 2.7.1.15 | Photobacterium_phosphoreum_S19_bc15__testmultiplegenomes.RAST.CDS.3585 | -
DRPAr: 2-Deoxy-D-ribose-5-phosphate acetaldehyde-lyase | 2-deoxy-D-ribose 5-phosphate(2-) ⇌ Acetaldehyde + Glyceraldehyde 3-phosphate | cytosol | - | Photobacterium_phosphoreum_S19_bc15__testmultiplegenomes.RAST.CDS.2883 | -
EDA_R: 2-dehydro-3-deoxy-D-gluconate-6-phosphate | 2-Dehydro-3-deoxy-D-gluconate 6-phosphate ⇌ Glyceraldehyde 3-phosphate + Pyruvate | cytosol | - | Photobacterium_phosphoreum_S19_bc15__testmultiplegenomes.RAST.CDS.3597 | -
TALA: Transaldolase | Glyceraldehyde 3-phosphate + Sedoheptulose 7-phosphate ⇌ D-Erythrose 4-phosphate + D-Fructose 6-phosphate | cytosol | 2.2.1.2 | Photobacterium_phosphoreum_S19_bc15__testmultiplegenomes.RAST.CDS.3367 | -
FBA3: Sedoheptulose 1,7-bisphosphate D-glyceraldehyde-3-phosphate-lyase | Sedoheptulose 1,7-bisphosphate ⇌ Dihydroxyacetone phosphate + D-Erythrose 4-phosphate | cytosol | 4.1.2, 4.1.2.13 | Photobacterium_phosphoreum_S19_bc15__testmultiplegenomes.RAST.CDS.801 or Photobacterium_phosphoreum_S19_bc15__testmultiplegenomes.RAST.CDS.2040 | -
TKT2: Transketolase | D-Erythrose 4-phosphate + D-xylulose 5-phosphate(2-) ⇌ D-Fructose 6-phosphate + Glyceraldehyde 3-phosphate | cytosol | 2.2.1.1 | Photobacterium_phosphoreum_S19_bc15__testmultiplegenomes.RAST.CDS.781 or Photobacterium_phosphoreum_S19_bc15__testmultiplegenomes.RAST.CDS.3368 | -
TKT1: Transketolase | alpha-D-Ribose 5-phosphate + D-xylulose 5-phosphate(2-) ⇌ Glyceraldehyde 3-phosphate + Sedoheptulose 7-phosphate | cytosol | 2.2.1.1 | Photobacterium_phosphoreum_S19_bc15__testmultiplegenomes.RAST.CDS.781 or Photobacterium_phosphoreum_S19_bc15__testmultiplegenomes.RAST.CDS.3368 | -
PFK_3: ATPSedoheptulose 7-phosphate 1-phosphotransferase | ATP + Sedoheptulose 7-phosphate → ADP + proton + Sedoheptulose 1,7-bisphosphate | cytosol | 2.7.1, 2.7.1.11 | Photobacterium_phosphoreum_S19_bc15__testmultiplegenomes.RAST.CDS.529 | -
r0570: 2-Deoxy-D-Ribose 1-Phosphate 1, 5-Phosphomutase Ec:5.4.2.7 | 2-Deoxy-D-ribose 1-phosphate ⇌ 2-deoxy-D-ribose 5-phosphate(2-) | cytosol | - | Photobacterium_phosphoreum_S19_bc15__testmultiplegenomes.RAST.CDS.2881 | -
G6PDH2r: Glucose 6-Phosphate Dehydrogenase | D-Glucose 6-phosphate + Nicotinamide adenine dinucleotide phosphate ⇌ 6-phospho-D-glucono-1,5-lactone + proton + Nicotinamide adenine dinucleotide phosphate - reduced | cytosol | 1.1.1.363, 1.1.1.49 | Photobacterium_phosphoreum_S19_bc15__testmultiplegenomes.RAST.CDS.1517 | -
PGL: 6-Phosphogluconolactonase | 6-phospho-D-glucono-1,5-lactone + Water → 6-Phospho-D-gluconate + proton | cytosol | 3.1.1.31 | Photobacterium_phosphoreum_S19_bc15__testmultiplegenomes.RAST.CDS.1518 | -
GND: Phosphogluconate Dehydrogenase | 6-Phospho-D-gluconate + Nicotinamide adenine dinucleotide phosphate → Carbon dioxide + Nicotinamide adenine dinucleotide phosphate - reduced + D-ribulose 5-phosphate(2-) | cytosol | 1.1.1.351, 1.1.1.44 | Photobacterium_phosphoreum_S19_bc15__testmultiplegenomes.RAST.CDS.1519 or Photobacterium_phosphoreum_S19_bc15__testmultiplegenomes.RAST.CDS.1519 | -
RPE: Ribulose 5-Phosphate 3-Epimerase | D-ribulose 5-phosphate(2-) ⇌ D-xylulose 5-phosphate(2-) | cytosol | 5.1.3.1 | Photobacterium_phosphoreum_S19_bc15__testmultiplegenomes.RAST.CDS.571 | -
RPI: Ribose-5-Phosphate Isomerase | alpha-D-Ribose 5-phosphate ⇌ D-ribulose 5-phosphate(2-) | cytosol | 5.3.1.6 | Photobacterium_phosphoreum_S19_bc15__testmultiplegenomes.RAST.CDS.805 | -
GND2: phosphogluconate dehydrogenase, NAD-dependent | 6-Phospho-D-gluconate + Nicotinamide adenine dinucleotide → Carbon dioxide + Nicotinamide adenine dinucleotide - reduced + D-ribulose 5-phosphate(2-) | cytosol | - | Photobacterium_phosphoreum_S19_bc15__testmultiplegenomes.RAST.CDS.1519 | -
PPM: Phosphopentomutase | alpha-D-Ribose 1-phosphate ⇌ alpha-D-Ribose 5-phosphate | cytosol | 5.4.2, 5.4.2.2, 5.4.2.7 | Photobacterium_phosphoreum_S19_bc15__testmultiplegenomes.RAST.CDS.2881 | -
PRPPS: Phosphoribosylpyrophosphate Synthetase | ATP + alpha-D-Ribose 5-phosphate ⇌ AMP + proton + 5-Phospho-alpha-D-ribose 1-diphosphate | cytosol | 2.7.6.1 | Photobacterium_phosphoreum_S19_bc15__testmultiplegenomes.RAST.CDS.1011 | -
RBK: Ribokinase | ATP + D-ribose → ADP + proton + alpha-D-Ribose 5-phosphate | cytosol | 2.7.1.15 | Photobacterium_phosphoreum_S19_bc15__testmultiplegenomes.RAST.CDS.3585 | -